Organism: Thermococcus barophilus MP. Proteins placed by automatic annotation (unreviewed entries).

Member: GTP cyclohydrolase IV (EC 3.5.4.39). Genes: mptA (TERMP_00493, F0LJK4)
  GTP + H2O = 7,8-dihydroneopterin 2',3'-cyclic phosphate + formate + diphosphate + H(+) [RHEA:25860]
Member: beta-ribofuranosylphenol 5'-phosphate synthase (EC 2.4.2.54). Genes: TERMP_00443 (F0LJF4)
  5-phospho-alpha-D-ribose 1-diphosphate + 4-hydroxybenzoate + H(+) = 4-(beta-D-ribofuranosyl)phenol 5'-phosphate + CO2 + diphosphate [RHEA:48556]

Pathway: 5,6,7,8-tetrahydromethanopterin biosynthesis (cofactor biosynthesis) in Thermococcus barophilus MP.
